Adrenergic signaling in cardiomyocytes - Emys orbicularis (European pond turtle)
KEGG pathway eob04261
Organism: Emys orbicularis (European pond turtle) (Eukaryotes > Animals > Reptiles > Testudines)
Genes are placed on KEGG's reference pathway by orthology. The organism may not use every step.
Only part of this genome's gene assignments is listed here.
Class: Organismal Systems > Circulatory system

Cardiac myocytes express at least six subtypes of adrenergic receptor (AR) which include three subtypes of beta-AR (beta-1, beta-2, beta-3) and three subtypes of the alpha-1-AR (alpha-1A, alpha-1B, and alpha-1C). In the human heart the beta-1-AR is the pre- dominate receptor. Acute sympathetic stimulation of cardiac beta-1-ARs induces positive inotropic and chronotropic effects, the most effective mechanism to acutely increase output of the heart, by coupling to Gs, formation of cAMP by adenylyl cyclase (AC), and PKA- dependent phosphorylation of various target proteins (e.g., ryanodine receptor [RyR]; phospholamban [PLB], troponin I [TnI], and the L-type Ca2+ channel [LTCC]). Chronic beta-1-AR stimulation is detrimental and induces cardiomyocyte hypertrophy and apoptosis. beta-2-AR coupled to Gs exerts a proapoptotic action as well as beta-1-AR, while beta-2-AR coupled to Gi exerts an antiapoptotic action.

Interactions and regulation (reference wiring, genes placed by orthology):
- L-Noradrenaline activates ADRB1.
- ADRB1 activates GNAS.
- GNAS activates ADCY1 group (ADCY1, ADCY2, ADCY3, ADCY4, ADCY5, ADCY7, ADCY8, ADCY9).
- ADCY1 group activates RAPGEF3/RAPGEF4.
- RAPGEF3/RAPGEF4 activates MAPK14 group (MAPK14, MAPK12, MAPK13, MAPK11).
- L-Adrenaline activates ADRB1.
- Isoproterenol activates ADRB1.
- KCNK2 binds POPDC3.
- 3',5'-Cyclic AMP activates 135891736 [PKA] and POPDC3.
- 135891736 [PKA] activates ATP1B3, SLC9A1, KCNQ1/135883765 [KCNQ1], ATP2B4 group (ATP2B4, ATP2B2, ATP2B1, ATP2B3), SLC8A1/SLC8A3/SLC8A2, SCN1B/135873573 [SCN5A], CACNA1C group (CACNA1C, CACNA1D, CACNA1S, CACNA2D1, CACNA2D3, CACNG1, CACNG3, CACNG4, CACNG5, CACNG7), RYR2, PLN and CREB1 group (CREB1, ATF4, CREB3L1, CREB3L2, CREB3L3, CREB5) by phosphorylation.
- PLN binds ATP2A2/ATP2A3/ATP2A1.
- GNAI3/GNAI2/GNAI1 activates PIK3CG.
- PIK3CG activates AKT3/AKT1/AKT2.
- PPP2CB group (PPP2CB, PPP2R1A, PPP2R2A, PPP2R2C, PPP2R2D, PPP2R2B, PPP2R3C, PPP2R3B, PPP2R5A, PPP2R5D, PPP2R5C, PPP2R5E, PPP2R5B) inhibits CACNA1C group and RYR2 by dephosphorylation.
- Calcium cation activates CALM2 group (CALM2, CALM1, CALM3, CALML6, 135881638 [CALM]) and RYR2.
- CALM2 group activates CAMK2B group (CAMK2B, CAMK2D, CAMK2G, CAMK2A).
- CAMK2B group activates SCN1B/135873573 [SCN5A], CACNA1C group and RYR2 by phosphorylation.
- PPP1CB group (PPP1CB, PPP1CA, PPP1CC, 135891745 [PPP1C]) inhibits CACNA1C group and RYR2 by dephosphorylation.
- TNNT2 dissociates from ACTC1.
- ACTC1 binds MYL2/MYL4.
- PPP1CB group activates PLN by dephosphorylation.
- CREM inhibits BCL2 and CREB1 group.
- AGTR1 activates 135880484 [GNAQ].
- 135880484 [GNAQ] activates PLCB1 group (PLCB1, PLCB4, PLCB2, PLCB3).
- PLCB1 group activates Diacylglycerol and D-myo-Inositol 1,4,5-trisphosphate.
- Diacylglycerol activates PRKCA.
- L-Noradrenaline activates ADRA1A/ADRA1B/ADRA1D.
- ADRA1A/ADRA1B/ADRA1D activates 135880484 [GNAQ].
- L-Adrenaline activates ADRA1A/ADRA1B/ADRA1D.
- TPM3/TPM4 binds ACTC1.
- Calcium cation activates PRKCA.

Genes:
- ATP1B3 (135883454): sodium/potassium-transporting ATPase subunit beta [K01540]
- BCL2 (135874720): apoptosis regulator Bcl-2 [K02161]
- CALM2 (135875525): calmodulin [K02183]
- CALM1 (135878578): calmodulin [K02183]
- 135881638: calmodulin [K02183]
- CALM3 (135893223): calmodulin [K02183]
- CALML6 (135893593): calmodulin [K02183]
- PRKCA (135888455): classical protein kinase C alpha type [K02677; EC 2.7.11.13]
- PPP2R1A (135892285): serine/threonine-protein phosphatase 2A regulatory subunit A [K03456]
- ADRA1A (135874351): adrenergic receptor alpha-1A [K04135]
- ADRA1B (135882559): adrenergic receptor alpha-1B [K04136]
- ADRA1D (135879329): adrenergic receptor alpha-1D [K04137]
- ADRB1 (135881478): adrenergic receptor beta-1 [K04141]
- AGTR1 (135883438): angiotensin II receptor type 1 [K04166]
- 135891736: cAMP-dependent protein kinase catalytic subunit alpha-like [K04345; EC 2.7.11.11]
- RAPGEF4 (135885284): Rap guanine nucleotide exchange factor 4 [K04351]
- PPP2R2A (135874632): serine/threonine-protein phosphatase 2A regulatory subunit B [K04354]
- PPP2R2C (135879055): serine/threonine-protein phosphatase 2A regulatory subunit B [K04354]
- PPP2R2D (135880783): serine/threonine-protein phosphatase 2A regulatory subunit B [K04354]
- PPP2R2B (135882410): serine/threonine-protein phosphatase 2A regulatory subunit B [K04354]
- ATF4 (135873009): cyclic AMP-dependent transcription factor ATF-4 [K04374]
- PPP2CB (135879577): serine/threonine-protein phosphatase 2A catalytic subunit [K04382; EC 3.1.3.16]
- MAPK14 (135876983): p38 MAP kinase [K04441; EC 2.7.11.24]
- MAPK12 (135878385): p38 MAP kinase [K04441; EC 2.7.11.24]
- MAPK13 (135878776): p38 MAP kinase [K04441; EC 2.7.11.24]
- MAPK11 (135895196): p38 MAP kinase [K04441; EC 2.7.11.24]
- AKT3 (135875825): RAC serine/threonine-protein kinase [K04456; EC 2.7.11.1]
- AKT1 (135878759): RAC serine/threonine-protein kinase [K04456; EC 2.7.11.1]
- AKT2 (135892956): RAC serine/threonine-protein kinase [K04456; EC 2.7.11.1]
- CAMK2B (135873428): calcium/calmodulin-dependent protein kinase (CaM kinase) II [K04515; EC 2.7.11.17]
- CAMK2D (135879165): calcium/calmodulin-dependent protein kinase (CaM kinase) II [K04515; EC 2.7.11.17]
- CAMK2G (135881162): calcium/calmodulin-dependent protein kinase (CaM kinase) II [K04515; EC 2.7.11.17]
- CAMK2A (135882301): calcium/calmodulin-dependent protein kinase (CaM kinase) II [K04515; EC 2.7.11.17]
- GNAI3 (135878673): guanine nucleotide-binding protein G(i) subunit alpha [K04630]
- GNAI2 (135881444): guanine nucleotide-binding protein G(i) subunit alpha [K04630]
- GNAI1 (135894705): guanine nucleotide-binding protein G(i) subunit alpha [K04630]
- GNAS (135887094): guanine nucleotide-binding protein G(s) subunit alpha [K04632]
- 135880484: guanine nucleotide-binding protein G(q) subunit alpha [K04634]
- 135873573: voltage-gated sodium channel type V alpha [K04838]
- SCN1B (135892699): voltage-gated sodium channel type I beta [K04845]
- CACNA1C (135877779): voltage-dependent calcium channel L type alpha-1C [K04850]
- CACNA1D (135880846): voltage-dependent calcium channel L type alpha-1D [K04851]
- CACNA1S (135877130): voltage-dependent calcium channel L type alpha-1S [K04857]
- CACNA2D1 (135892423): voltage-dependent calcium channel alpha-2/delta-1 [K04858]
- CACNA2D3 (135881352): voltage-dependent calcium channel alpha-2/delta-3 [K04860]
- CACNG1 (135888489): voltage-dependent calcium channel gamma-1 [K04866]
- CACNG3 (135884884): voltage-dependent calcium channel gamma-3 [K04868]
- CACNG4 (135888295): voltage-dependent calcium channel gamma-4 [K04869]
- CACNG5 (135888338): voltage-dependent calcium channel gamma-5 [K04870]
- CACNG7 (135893236): voltage-dependent calcium channel gamma-7 [K04872]
- KCNK2 (135876136): potassium channel subfamily K member 2 [K04913]
- KCNQ1 (135878039): potassium voltage-gated channel KQT-like subfamily member 1 [K04926]
- 135883765: potassium voltage-gated channel KQT-like subfamily member 1 [K04926]
- RYR2 (135876263): ryanodine receptor 2 [K04962]
- SLC9A1 (135893703): solute carrier family 9 (sodium/hydrogen exchanger), member 1 [K05742]
- SLC8A1 (135875574): solute carrier family 8 (sodium/calcium exchanger) [K05849]
- SLC8A3 (135877624): solute carrier family 8 (sodium/calcium exchanger) [K05849]
- SLC8A2 (135893130): solute carrier family 8 (sodium/calcium exchanger) [K05849]
- ATP2B4 (135878354): P-type Ca2+ transporter type 2B [K05850; EC 7.2.2.10]
- ATP2B2 (135881698): P-type Ca2+ transporter type 2B [K05850; EC 7.2.2.10]
- ATP2B1 (135892249): P-type Ca2+ transporter type 2B [K05850; EC 7.2.2.10]
- ATP2B3 (135895079): P-type Ca2+ transporter type 2B [K05850; EC 7.2.2.10]
- PLN (135875516): phospholamban [K05852]
- ATP2A2 (135890589): P-type Ca2+ transporter type 2A [K05853; EC 7.2.2.10]
- ATP2A3 (135890978): P-type Ca2+ transporter type 2A [K05853; EC 7.2.2.10]
- ATP2A1 (135894327): P-type Ca2+ transporter type 2A [K05853; EC 7.2.2.10]
- PLCB1 (135875577): phosphatidylinositol phospholipase C, beta [K05858; EC 3.1.4.11]
- PLCB4 (135875851): phosphatidylinositol phospholipase C, beta [K05858; EC 3.1.4.11]
- PLCB2 (135878567): phosphatidylinositol phospholipase C, beta [K05858; EC 3.1.4.11]
- PLCB3 (135880824): phosphatidylinositol phospholipase C, beta [K05858; EC 3.1.4.11]
- CREB1 (135885926): cyclic AMP-responsive element-binding protein 1 [K05870]
- PPP1CB (135876404): serine/threonine-protein phosphatase PP1 catalytic subunit [K06269; EC 3.1.3.16]
- PPP1CA (135878779): serine/threonine-protein phosphatase PP1 catalytic subunit [K06269; EC 3.1.3.16]
- PPP1CC (135890580): serine/threonine-protein phosphatase PP1 catalytic subunit [K06269; EC 3.1.3.16]
- 135891745: serine/threonine-protein phosphatase PP1 catalytic subunit [K06269; EC 3.1.3.16]
- RAPGEF3 (135891965): Rap guanine nucleotide exchange factor 3 [K08014]
- ADCY1 (135874580): adenylate cyclase 1 [K08041; EC 4.6.1.1]
- ADCY2 (135873748): adenylate cyclase 2 [K08042; EC 4.6.1.1]
- ADCY3 (135875951): adenylate cyclase 3 [K08043; EC 4.6.1.1]
- ADCY4 (135886629): adenylate cyclase 4 [K08044; EC 4.6.1.1]
- ADCY5 (135885396): adenylate cyclase 5 [K08045; EC 4.6.1.1]
- ADCY7 (135888621): adenylate cyclase 7 [K08047; EC 4.6.1.1]
- ADCY8 (135873922): adenylate cyclase 8 [K08048; EC 4.6.1.1]
- ADCY9 (135884336): adenylate cyclase 9 [K08049; EC 4.6.1.1]
- CREB5 (135874734): cyclic AMP-responsive element-binding protein 5 [K09047]
- CREB3L1 (135878436): cyclic AMP-responsive element-binding protein 3 [K09048]
- CREB3L2 (135892875): cyclic AMP-responsive element-binding protein 3 [K09048]
- CREB3L3 (135894222): cyclic AMP-responsive element-binding protein 3 [K09048]
- CREM (135873274): cAMP-responsive element modulator isoform X1 [K09052]
- TPM3 (135892162): tropomyosin 3 [K09290]
- MYL2 (135890335): myosin regulatory light chain 2 [K10351]
- TPM4 (135894346): tropomyosin 4 [K10375]
- PPP2R3C (135878234): serine/threonine-protein phosphatase 2A regulatory subunit B'' [K11583]
- PPP2R3B (135889488): serine/threonine-protein phosphatase 2A regulatory subunit B'' [K11583]
- PPP2R5A (135875468): serine/threonine-protein phosphatase 2A regulatory subunit B' [K11584]
- PPP2R5D (135876739): serine/threonine-protein phosphatase 2A regulatory subunit B' [K11584]
- PPP2R5C (135877053): serine/threonine-protein phosphatase 2A regulatory subunit B' [K11584]
- PPP2R5E (135878555): serine/threonine-protein phosphatase 2A regulatory subunit B' [K11584]
- PPP2R5B (135880857): serine/threonine-protein phosphatase 2A regulatory subunit B' [K11584]
- TNNT2 (135877870): troponin T, cardiac muscle [K12045]
- ACTC1 (135877266): actin, alpha cardiac muscle [K12314]
- MYL4 (135894471): myosin light chain 4 [K12750]
- PIK3CG (135873069): phosphatidylinositol-4,5-bisphosphate 3-kinase catalytic subunit gamma [K21289; EC 2.7.1.153]
- POPDC3 (135876122): popeye domain-containing protein 3 [K26207]
